Organism: Hymenobacter sedentarius. Proteins placed by automatic annotation (unreviewed entries).

Member: UDP-3-O-(3-hydroxymyristoyl)glucosamine N-acyltransferase (EC 2.3.1.191). Genes: lpxD (AUC43_14830, A0A0U4C7D3)
  a UDP-3-O-[(3R)-3-hydroxyacyl]-alpha-D-glucosamine + a (3R)-hydroxyacyl-[ACP] = a UDP-2-N,3-O-bis[(3R)-3-hydroxyacyl]-alpha-D-glucosamine + holo-[ACP] + H(+) [RHEA:53836]

Pathway: LPS lipid A biosynthesis (bacterial outer membrane biogenesis) in Hymenobacter sedentarius.
